Organism: Peptostreptococcus russellii. Proteins placed by automatic annotation (unreviewed entries).

Sub-pathway: coproporphyrinogen-III from 5-aminolevulinate
Step 1 of 4: porphobilinogen synthase (EC 4.2.1.24). Genes: SAMN05216454_104120 (A0A1H8GV61), UF10_08295 (A0A2P7PYR5)
  2 5-aminolevulinate = porphobilinogen + 2 H2O + H(+) [RHEA:24064]

Pathway: protoporphyrin-IX biosynthesis (porphyrin-containing compound metabolism) in Peptostreptococcus russellii.
